One subsystem of modelc (27410/27410-group-assigment-12), a genome-scale metabolic model of Vibrio natriegens NBRC 15636 = ATCC 14048 = DSM 759: 4 reactions and 4 genes.
The model file names no subsystems; reactions are grouped by the subsystem or pathway that their identifiers have in BiGG, VMH, KEGG or MetaCyc, so a group may be only a fragment of its pathway.

reaction | equation | compartment | EC | gene rule | PMID
R R  butanediol dehydrogenase | NAD+ + R R 2 3 Butanediol <=> H+ + NADH + R Acetoin | cytosol | 1.1.1.4 | WP_020334104.1 | -
Acetoin dehydrogenase | NAD+ + R Acetoin => H+ + NADH + Diacetyl | cytosol | 1.1.1.303 | WP_020334472.1 | -
Acetoin dehydrogenase | NADP+ + R Acetoin => H+ + NADPH + Diacetyl | cytosol | - | WP_020334472.1 | -
HCO3 equilibration reaction | CO2 + H2O <=> H+ + Bicarbonate | cytosol | 4.2.1.1 | WP_014232941.1 or WP_020333731.1 (can also be spontaneous) | -

Genes: WP_020334472.1, WP_020334104.1, WP_014232941.1, WP_020333731.1

Subsystem: Butanoate metabolism